Pathway: Homologous recombination - Virgibacillus sp. 6R
KEGG pathway vig03440
Organism: Virgibacillus sp. 6R (Prokaryotes > Bacteria > Bacilli > Virgibacillus)
The steps and any description are KEGG's general ones. This genome's genes are matched to them by orthology.
Class: Genetic Information Processing > Replication and repair

Genes
* BKP57_01470: single-stranded-DNA-specific exonuclease RecJ [K07462; EC 3.1.-.-]
* BKP57_10405: single-stranded DNA-binding protein [K03111]
* BKP57_10510: DNA replication/repair protein RecF [K03629]
* BKP57_01050: DNA repair protein RecO [K03584]
* BKP57_10855: recombination protein RecR [K06187]
* BKP57_20265: recombinase RecA [K03553]
* BKP57_02485: DNA polymerase I [K02335; EC 2.7.7.7]
* BKP57_01530: Holliday junction DNA helicase RuvA [K03550]
* BKP57_01525: Holliday junction DNA helicase RuvB [K03551; EC 5.6.2.4]
* BKP57_19725: ATP-dependent DNA helicase RecG [K03655; EC 5.6.2.4]
* BKP57_01400: hypothetical protein [K03581; EC 3.1.11.5]
* BKP57_02560: DNA polymerase III subunit alpha [K02337; EC 2.7.7.7]
* polC (BKP57_20085): PolC-type DNA polymerase III [K03763; EC 2.7.7.7]
* BKP57_10500: DNA polymerase III subunit beta [K02338; EC 2.7.7.7]
* BKP57_10845: DNA polymerase III subunit gamma/tau [K02343; EC 2.7.7.7]
* BKP57_01185: DNA polymerase III subunit delta [K02340; EC 2.7.7.7]
* BKP57_10895: DNA polymerase III subunit delta' [K02341; EC 2.7.7.7]
* BKP57_04550: hypothetical protein [K02342; EC 2.7.7.7]
* BKP57_19640: primosomal protein N' [K04066; EC 5.6.2.4]
